Organism: Aquilegia oxysepala
Source: MapMan bin assignment (PLAZA 5.0)

Genes assigned to this bin (5):
Aqoxy7G00449, Aqoxy7G01795, Aqoxy3G03495, Aqoxy3G00416, Aqoxy2G00522

MapMan bin: External stimuli response > symbiont > symbiosis signalling pathway > transcription factor (ERN1)
Identifier: 26.10.1.7
Parent bin: External stimuli response > symbiont > symbiosis signalling pathway
